EMBL GEMs Roseivivax atlanticus 22II s10s: Nucleotides and nucleic acids
Organism: Roseivivax atlanticus 22II s10s
6 reactions and 5 genes.
The model file names no subsystems; reactions are grouped by the subsystem or pathway that their identifiers have in BiGG, VMH, KEGG or MetaCyc, so a group may be only a fragment of its pathway.

1. 3  nucleotidase  3  AMP, EC 3.1.3.6
   H2O + 3'-AMP => Adenosine + Phosphate  (cytosol)
   Genes: WP_043842969.1

2. 3  nucleotidase  3  UMP, EC 3.1.3.6
   H2O + 3'-UMP => Phosphate + Uridine  (cytosol)
   Genes: WP_043842969.1

3. 3  nucleotidase  3  cMP, EC 3.1.3.6
   H2O + 3'-cmp => Cytidine + Phosphate  (cytosol)
   Genes: WP_043842969.1

4. 3  nucleotidase  guanosine 3  phosphate, EC 3.1.3.6
   H2O + 3'-GMP => Guanosine + Phosphate  (cytosol)
   Genes: WP_043842969.1

5. Phosphoribosylformylglycinamidine synthase, EC 6.3.5.3
   ATP + N2-Formyl-N1-(5-phospho-D-ribosyl)glycinamide + L-Glutamine + H2O => ADP + 2-(Formamido)-N1-(5-phospho-D-ribosyl)acetamidine + L-Glutamate + 2 H+ + Phosphate  (cytosol)
   Genes: WP_043841540.1 and WP_043841542.1 and WP_043841662.1

6. Uricase, EC 1.7.3.3
   2 H2O + O2 + Urate => Allantoin + CO2 + Hydrogen peroxide  (cytosol)
   Genes: WP_043845082.1

Genes: WP_043842969.1, WP_043841540.1, WP_043841542.1, WP_043841662.1, WP_043845082.1